KBase model GCF_001021085.1, a genome-scale metabolic model of Candidatus Liberibacter africanus PTSAPSY: subsystems with one or two reactions
The model file names no subsystems; reactions are grouped by the subsystem or pathway that their identifiers have in BiGG, VMH, KEGG or MetaCyc, so a group may be only a fragment of its pathway.

- FADH2 + Ubiquinone-8 => FAD + H+ + Ubiquinol-8 in the cytosol. succinate dehyrdogenase, encoded by (G293_RS04745 and G293_RS04750) or G293_RS04735 or G293_RS04740.
- 0.5 O2 [cytosol] + 2 H+ [cytosol] + Menaquinol 8 [cytosol] => H2O [cytosol] + 2 H+ [extracellular space] + Menaquinone 8 [cytosol]. cytochrome oxidase bd (menaquinol-8: 2 protons), encoded by G293_RS02730 or G293_RS02740 or G293_RS04735 or G293_RS02745 or G293_RS02735.
Subsystem: Oxidative Phosphorylation

- D-Arabinose5-phosphate <=> D-Ribulose5-phosphate in the cytosol. D-arabinose-5-phosphate aldose-ketose-isomerase (EC 5.3.1.13), encoded by G293_RS00750.
Subsystem: superpathway of (Kdo)2-lipid A biosynthesis

- H2O + PPi => 2 Phosphate + H+ in the cytosol. diphosphate phosphohydrolase (EC 3.6.1.1), encoded by G293_RS00775.
Subsystem: (aminomethyl)phosphonate degradation

- NADH + O2 + 2 H+ + 1-Hydroxy-2-naphthoate => H2O + NAD + CO2 + 1,2-Naphthalenediol in the cytosol. 1-hydroxy-2-naphthoate,NADH:oxygen oxidoreductase (2-hydroxylating, decarboxylating) (EC 1.14.13.1, 1.14.13.135), encoded by G293_RS04395.
Subsystem: Polycyclic aromatic hydrocarbon degradation

- H2O [cytosol] => H2O [extracellular space]. H2Ot5, no gene assigned.
- L-Glutamate [extracellular space] + H+ [extracellular space] <=> L-Glutamate [cytosol] + H+ [cytosol]. GLUt2, encoded by G293_RS04510.
Subsystem: Transport, Vacuolar

- H2O + Inositol 1-phosphate => Phosphate + L-Inositol in the cytosol. 1D-myo-Inositol 1-phosphate phosphohydrolase (EC 3.1.3.25), encoded by G293_RS04130.
- H2O + Inositol 4-phosphate => Phosphate + L-Inositol in the cytosol. 1D-myo-Inositol 4-phosphate phosphohydrolase (EC 3.1.3.25), encoded by G293_RS04130.
Subsystem: Inositol phosphate metabolism

- S-Dihydroorotate + Menaquinone 8 => Orotate + Menaquinol 8 in the cytosol. dihydroorotic acid (menaquinone-8) (EC 1.3.3.1), encoded by G293_RS02940.
Subsystem: Purine and Pyrimidine Biosynthesis

- Glycerol-3-phosphate + strcoa => CoA + 1-octadecanoyl-sn-glycerol 3-phosphate in the cytosol. acyl-CoA:sn-glycerol-3-phosphate 1-O-acyltransferase (EC 2.3.1.15), encoded by G293_RS01135 and G293_RS03855.
Subsystem: superpathway of phospholipid biosynthesis I (bacteria)

- Sedoheptulose 1,7-bisphosphate <=> Glycerone-phosphate + D-Erythrose4-phosphate in the cytosol. Sedoheptulose 1,7-bisphosphate D-glyceraldehyde-3-phosphate-lyase (EC 4.1.2.-, 4.1.2.13), encoded by G293_RS03155.
- D-fructose-6-phosphate + Glyceraldehyde3-phosphate <=> D-Xylulose5-phosphate + D-Erythrose4-phosphate in the cytosol. D-Fructose 6-phosphate:D-glyceraldehyde-3-phosphate glycolaldehyde transferase (EC 2.2.1.1), encoded by G293_RS03140.
Subsystem: Carbon fixation in photosynthetic organisms

- ATP + NH3 + Undecaprenyl-diphospho-N-acetylmuramoyl-(N-acetylglucosamine)-L-alanyl-D-glutamyl-L-lysyl-D-alanyl-D-alanine => ADP + Phosphate + H+ + Undecaprenyl-diphospho-N-acetylmuramoyl-(N-acetylglucosamine)-L-alanyl-D-glutaminyl-L-lysyl-D-alanyl-D-alanine in the cytosol. Undecaprenyl-diphospho-N-acetylmuramoyl-(N-acetylglucosamine)- (EC 6.3.1.2), encoded by G293_RS00280.
Subsystem: Peptidoglycan Metabolism

- H2O + Acetyl-CoA + Acetoacetyl-CoA => CoA + H+ + HMG-CoA in the cytosol. acetyl-CoA:acetoacetyl-CoA C-acetyltransferase (thioester-hydrolysing, carboxymethyl-forming) (EC 2.3.3.10, 4.1.3.5), encoded by G293_RS00030.
Subsystem: Synthesis and degradation of ketone bodies

- UTP + Glucose-1-phosphate <=> PPi + UDP-glucose in the cytosol. UTP:alpha-D-glucose-1-phosphate uridylyltransferase (EC 2.7.7.9), encoded by G293_RS01625.
Subsystem: Pentose and glucuronate interconversions

- 2 H+ + 2 O2- => O2 + H2O2 in the cytosol. Superoxide:superoxide oxidoreductase (EC 1.15.1.1), encoded by G293_RS03870.
Subsystem: superoxide radicals degradation

- H2O + GTP => Formate + H+ + 7,8-Dihydroneopterin 3'-triphosphate in the cytosol. GTP 7,8-8,9-dihydrolase (EC 3.5.4.16), encoded by G293_RS03990 and G293_RS03965.
- 1-4-Dihydroxy-2-naphthoate + Farnesylfarnesylgeraniol => CO2 + PPi + 2-Demethylmenaquinol 8 in the cytosol. 1,4-dihydroxy-2-naphthoate octaprenyltransferase (EC 2.5.1.74), no gene assigned.
Subsystem: superpathway of chorismate metabolism

- 2-Oxo-6-aminocaproate => H2O + H+ + delta1-Piperideine-2-carboxylate in the cytosol. 6-Amino-2-oxohexanoate cyclation, no gene assigned.
- L-Lysine <=> L-beta-Lysine in the cytosol. L-Lysine 2,3-aminomutase (EC 5.4.3.2), encoded by G293_RS04885.
Subsystem: Lysine degradation

- D-fructose-1,6-bisphosphate <=> Glycerone-phosphate + Glyceraldehyde3-phosphate in the cytosol. D-fructose-1,6-bisphosphate D-glyceraldehyde-3-phosphate-lyase (glycerone-phosphate-forming) (EC 4.1.2.13), encoded by G293_RS03155.
Subsystem: Methane metabolism

- H+ + H2CO3 <=> H2O + CO2 in the cytosol. carbonate hydro-lyase (carbon-dioxide-forming) (EC 4.2.1.1), encoded by G293_RS03100.
Subsystem: Nitrogen metabolism

- UDP-glucose <=> UDP-galactose in the cytosol. UDPglucose 4-epimerase (EC 5.1.3.2), encoded by G293_RS01270.
Subsystem: Galactose metabolism

- Fumarate + Menaquinol 8 <=> Succinate + Menaquinone 8 in the cytosol. fumarate reductase (EC 1.3.99.1), encoded by G293_RS04745 or (G293_RS04735 and G293_RS04740) or (G293_RS04745 and G293_RS04750).
- Fumarate + 2-Demethylmenaquinol 8 <=> Succinate + 2-Demethylmenaquinone 8 in the cytosol. fumarate reductase (EC 1.3.99.1), encoded by G293_RS04745 or (G293_RS04735 and G293_RS04740) or (G293_RS04745 and G293_RS04750).
Subsystem: Citric Acid Cycle

- NADH + O2 + 2 H+ + SALC => H2O + NAD + CO2 + Catechol in the cytosol. salicylate,NADH:oxygen oxidoreductase (1-hydroxylating, decarboxylating) (EC 1.14.13.1), encoded by G293_RS04395.
Subsystem: Dioxin degradation

- NADH [cytosol] + 4.5 H+ [cytosol] + Ubiquinone-8 [cytosol] <=> NAD [cytosol] + 3.5 H+ [extracellular space] + Ubiquinol-8 [cytosol]. NADH dehydrogenase (ubiquinone-8 & 3.5 protons) (EC 1.6.5.3), encoded by G293_RS00660 and G293_RS00655 and G293_RS00675 and G293_RS00685 and G293_RS00665 and G293_RS00620 and G293_RS00680 and G293_RS00635 and G293_RS00625 and G293_RS00645 and G293_RS00640 and G293_RS00650 and G293_RS00670.
Subsystem: Oxidoreduction of electron transfer metabolites

- Isopentenyldiphosphate + Farnesyldiphosphate => PPi + H+ + trans,trans,cis-Geranylgeranyl diphosphate in the cytosol. Farnesyl diphosphate:Isopentenyl diphosphate farnesyl cistransferase (EC 2.5.1.-), encoded by G293_RS02375.
Subsystem: rubber biosynthesis

- NAD + 6-Phospho-D-gluconate <=> NADH + CO2 + D-Ribulose5-phosphate in the cytosol. rxn11040 (EC 1.1.1.343, 1.1.1.44), encoded by G293_RS01870.
Subsystem: heterolactic fermentation

- ADP [cytosol] + Phosphate [cytosol] + 4 H+ [extracellular space] <=> H2O [cytosol] + ATP [cytosol] + 3 H+ [cytosol]. F(1)-ATPase (EC 3.6.3.14, 7.1.2.2), encoded by G293_RS03315 and G293_RS03310 and G293_RS03305 and G293_RS03320 and G293_RS03300.
Subsystem: ATP biosynthesis

- NADP + L-Malate <=> NADPH + CO2 + Pyruvate in the cytosol. (S)-Malate:NADP+ oxidoreductase(oxaloacetate-decarboxylating) (EC 1.1.1.40), encoded by G293_RS04195.
- H2O + (R)-S-Lactoylglutathione => GSH + H+ + D-Lactate in the cytosol. (R)-S-Lactoylglutathione hydrolase (EC 3.1.2.6), encoded by G293_RS03490.
Subsystem: Pyruvate metabolism

- Succinate + Ubiquinone-8 <=> Fumarate + Ubiquinol-8 in the cytosol. fumarate reductase complex (i.e. FRD, involved in anaerobic respiration, repressed in aerobic respiration) (EC 1.3.5.1, 1.3.99.1), encoded by G293_RS04745 or (G293_RS04735 and G293_RS04740) or (G293_RS04745 and G293_RS04750).
Subsystem: aerobic respiration I (cytochrome c)

- Fumarate + FADH2 => FAD + Succinate + H+ in the cytosol. Succinate:(acceptor) oxidoreductase (EC 1.3.99.1), encoded by G293_RS04735 or G293_RS04740 or (G293_RS04745 and G293_RS04750).
Subsystem: Carbon fixation pathways in prokaryotes

- NAD + CoA + 2-Oxoglutarate <=> NADH + CO2 + Succinyl-CoA in the cytosol. 2-Oxoglutarate dehydrogenase complex (EC 1.2.1.M9, 1.2.4.2, 1.8.1.4), encoded by G293_RS04780 or G293_RS04790 or G293_RS04785.
Subsystem: superpathway of cytosolic glycolysis (plants), pyruvate dehydrogenase and TCA cycle

- AMP + Triphosphate <=> ADP + PPi in the cytosol. adenylate kinase (Inorganic triphosphate), encoded by G293_RS00810.
Subsystem: Nucleotide Metabolism

- S-Dihydroorotate + Ubiquinone-8 => Orotate + Ubiquinol-8 in the cytosol. (S)-dihydroorotate:quinone oxidoreductase (EC 1.3.3.1, 1.3.5.2), encoded by G293_RS02940.
Subsystem: superpathway of histidine, purine, and pyrimidine biosynthesis

- NADP + D-glucose-6-phosphate <=> NADPH + H+ + 6-phospho-D-glucono-1-5-lactone in the cytosol. D-glucose-6-phosphate:NADP+ 1-oxidoreductase (EC 1.1.1.363, 1.1.1.49), encoded by G293_RS03825.
Subsystem: pentose phosphate pathway (oxidative branch) I

- L-Glutamate + Phenylpyruvate => 2-Oxoglutarate + L-Phenylalanine in the cytosol. L-Phenylalanine:2-oxoglutarate aminotransferase (EC 2.6.1.1, 2.6.1.5, 2.6.1.57), no gene assigned.
- NADH + Acetate + 2 H+ + 4-Hydroxybenzoate => 2 H2O + NAD + 4-Coumarate in the cytosol. rxn00970, no gene assigned.
Subsystem: Phenylalanine metabolism

- CO2 + H2O2 + p-Hydroxybenzaldehyde => O2 + H+ + (S)-4-Hydroxymandelate in the cytosol. (S)-2-Hydroxy-2-(4-hydroxyphenyl)acetate:oxygen 1-oxidoreductase (EC 1.1.3.19), no gene assigned.
- NAD + CO2 + NH3 + Catechol => NADH + O2 + 3 H+ + Anthranilate in the cytosol. Anthranilate,NADH:oxygen oxidoreductase (1,2-hydroxylating, deaminating, decarboxylating) (EC 1.14.12.1), no gene assigned.
Subsystem: Aminobenzoate degradation

- 3 H+ + kdo2-lipid a + ADP-L-glycero-D-manno-heptose => ADP + heptosyl-kdo2-lipidA in the cytosol. heptosyltransferase I (LPS core synthesis) (EC 2.4.-.-), no gene assigned.
- ADP-L-glycero-D-manno-heptose + heptosyl-kdo2-lipidA => ADP + heptosyl-heptosyl-kdo2-lipidA in the cytosol. heptosyltransferase II (LPS core synthesis) (EC 2.-.-.-), no gene assigned.
Subsystem: Lipid A-core biosynthesis (E. coli K-12)

- NADH + H+ + Dimethylacryloyl-CoA => NAD + Isovaleryl-CoA in the cytosol. acyl-CoA dehydrogenase (isovaleryl-CoA) (EC 1.3.99.10), no gene assigned.
- NAD + 2-Isopropylmalate => NADH + CO2 + 4MOP in the cytosol. 3-isopropylmalate dehydrogenase, no gene assigned.
Subsystem: Valine, leucine, and isoleucine metabolism

- H2O + NAD + Formaldehyde + XAN => NADH + O2 + H+ + 1-Methylxanthine in the cytosol. rxn07759 (EC 1.13.12.-), no gene assigned.
- H2O + NAD + Formaldehyde + 1-Methylxanthine => NADH + O2 + H+ + Theophylline in the cytosol. rxn07765 (EC 1.13.12.-), no gene assigned.
Subsystem: Caffeine metabolism

- NADPH + H+ + 2-Aceto-2-hydroxybutanoate => NADP + 2,3-Dihydroxy-3-methylvalerate in the cytosol. ketol-acid reductoisomerase (2-Acetolactate) (EC 1.1.1.86), no gene assigned.
Subsystem: superpathway of branched chain amino acid biosynthesis

- ATP + CoA + Myristic acid => PPi + AMP + H+ + Myristoyl-CoA in the cytosol. acyl-coenzyme A ligase (EC 6.2.1.3), no gene assigned.
Subsystem: long-chain fatty acid activation

- H+ [cytosol] + K+ [extracellular space] => H+ [extracellular space] + K+ [cytosol]. potassium transport out via proton antiport (EC 2.A.37.-.-), no gene assigned.
Subsystem: Channel-type facilitator

- L-Aspartate + H+ => CO2 + beta-Alanine in the cytosol. L-aspartate 1-carboxy-lyase (beta-alanine-forming) (EC 4.1.1.11, 4.1.1.15), no gene assigned.
- ATP + beta-Alanine + Pantoate => PPi + AMP + 2 H+ + PAN in the cytosol. (R)-Pantoate:beta-alanine ligase (AMP-forming) (EC 6.3.2.1), no gene assigned.
Subsystem: beta-Alanine metabolism

- NAD + CoA + 3MOP => NADH + CO2 + 2-Methylbutyryl-CoA in the cytosol. (S)-3-methyl-2-oxopentanoate:NAD+ 2-oxidoreductase (CoA-methylbutanoylating) (EC 1.2.1.-, 1.2.1.25), no gene assigned.
Subsystem: L-isoleucine degradation I

- 12 NADPH + Acetyl-CoA + 17 H+ + 6 Malonyl-CoA => 5 H2O + 12 NADP + 7 CoA + 6 CO2 + Myristic acid in the cytosol. b-ketoacyl synthetase (n-C14:0), no gene assigned.
Subsystem: Lipids

- NADH + Formate + 2 H+ => H2O + NAD + Formaldehyde in the cytosol. Formaldehyde:NAD+ oxidoreductase (EC 1.2.1.46), no gene assigned.
Subsystem: Chloroalkane and chloroalkene degradation

- Pyruvate + L-Aspartate4-semialdehyde => 2 H2O + H+ + Dihydrodipicolinate in the cytosol. L-Aspartate-4-semialdehyde hydro-lyase (adding pyruvate and cyclizing) (EC 4.2.1.52), no gene assigned.
Subsystem: L-lysine biosynthesis I

- 16 NADPH + 15 H+ + Acetoacetyl-ACP + 7 Malonyl-acyl-carrierprotein- => 8 H2O + 16 NADP + 7 CO2 + 7 ACP + Octadecanoyl-ACP in the cytosol. Fatty acid biosynthesis (n-C18:0), no gene assigned.
Subsystem: Fatty acid synthesis

- H2O + NAD + Protocatechuate => NADH + O2 + H+ + 4-Hydroxybenzoate in the cytosol. 4-hydroxybenzoate,NADH:oxygen oxidoreductase (3-hydroxylating) (EC 1.14.13.33), no gene assigned.
- H+ + Protocatechuate => CO2 + Catechol in the cytosol. 3,4-dihydroxybenzoate carboxy-lyase (catechol-forming) (EC 4.1.1.63), no gene assigned.
Subsystem: Benzoate degradation

- Ca2+ [extracellular space] + H+ [cytosol] => Ca2+ [cytosol] + H+ [extracellular space]. calcium transport in/out via proton antiporter (EC 2.A.19.-.-), no gene assigned.
Subsystem: Transport, extracellular

- NH3 + 4-Coumarate => L-Tyrosine in the cytosol. L-tyrosine ammonia-lyase (trans-p-hydroxycinnamate-forming) (EC 4.3.1.23, 4.3.1.25), no gene assigned.
Subsystem: Tyrosine metabolism

- 6 NADH + 7 Acetyl-CoA + 5 H2O2 + 7 H+ => 6 H2O + 6 NAD + 5 O2 + 6 CoA + Tetradecenoyl-CoA in the cytosol. Fatty acid oxidation (double bond on odd num. carbon), peroxisomal, no gene assigned.
- 2 Acetyl-CoA => CoA + Acetoacetyl-CoA in the cytosol. Acetyl-CoA:acetyl-CoA C-acetyltransferase (EC 2.3.1.9), no gene assigned.
Subsystem: Fatty Acid Degradation

- ATP + Glycerol => ADP + H+ + Glycerol-3-phosphate in the cytosol. ATP:glycerol 3-phosphotransferase (EC 2.7.1.30), no gene assigned.
Subsystem: Glycerolipid metabolism

- Isopentenyldiphosphate + all-trans-Hexaprenyl diphosphate => PPi + H+ + all-trans-Heptaprenyl diphosphate in the cytosol. trans-hexaprenyltranstransferase (EC 2.5.1.-, 2.5.1.30), no gene assigned.
Subsystem: Teichoic acid biosynthesis

- ATP + Sedoheptulose7-phosphate => ADP + H+ + Sedoheptulose 1,7-bisphosphate in the cytosol. ATP:Sedoheptulose 7-phosphate 1-phosphotransferase (EC 2.7.1.11), no gene assigned.
Subsystem: sedoheptulose bisphosphate bypass

- CO2 + (S)-4-Hydroxymandelate => O2 + p-hydroxyphenylpyruvate in the cytosol. 4-hydroxyphenylpyruvate:oxygen oxidoreductase (decarboxylating) (EC 1.13.11.46), no gene assigned.
Subsystem: Biosynthesis of vancomycin group antibiotics

- NADPH + NH3 + 2 H+ + tetrahydrodipicolinate => NADP + meso-2,6-Diaminopimelate in the cytosol. diaminopimelate dehydrogenase, no gene assigned.
Subsystem: Threonine and Lysine Metabolism